PlantSEED subsystem: Phosphatidylglycerol biosynthesis

Organism: Malus domestica. PlantSEED functional roles with their genes and reactions; genes were assigned by protein similarity to curated Arabidopsis enzymes.

Glycerol-3-phosphate dehydrogenase [NAD+] (EC 1.1.1.8)
  genes: MDP0000199921, MDP0000543856, MDP0000616163, MDP0000544996, MDP0000276793, MDP0000607168, MDP0000149686, MDP0000218246, MDP0000882222, MDP0000149684, MDP0000341510, MDP0000141348, MDP0000292400, MDP0000941340, MDP0000421067, MDP0000589728
  NAD + Glycerol-3-phosphate <=> NADH + H+ + Glycerone-phosphate
Glycerol-3-phosphate acyltransferase (EC 2.3.1.15)
  genes: MDP0000894322, MDP0000276629, MDP0000326399, MDP0000035877, MDP0000447222, MDP0000285441, MDP0000185764, MDP0000174766, MDP0000182098, MDP0000179138, MDP0000261127, MDP0000233883, MDP0000532750, MDP0000171689, MDP0000243283
  Glycerol-3-phosphate + Acyl-[acyl-carrier protein] <=> ACP + ACYL-SN-GLYCEROL-3P
  Glycerol-3-phosphate + Palmitoyl-CoA <=> CoA + 1-Palmitoylglycerol 3-phosphate
  Glycerol-3-phosphate + strcoa <=> CoA + 1-octadecanoyl-sn-glycerol 3-phosphate
1-acyl-sn-glycerol-3-phosphate acyltransferase (EC 2.3.1.51)
  genes: MDP0000839209, MDP0000267916, MDP0000324434, MDP0000277055, MDP0000809408, MDP0000286023, MDP0000166991, MDP0000326344, MDP0000870035, MDP0000119464, MDP0000784365, MDP0000184965, MDP0000200792, MDP0000185222, MDP0000160639, MDP0000655215, MDP0000753482, MDP0000208228
  Acyl-[acyl-carrier protein] + ACYL-SN-GLYCEROL-3P <=> ACP + L-PHOSPHATIDATE
  Palmitoyl-CoA + 1-Palmitoylglycerol 3-phosphate <=> CoA + dipalmitoyl phosphatidate
Phosphatidate cytidylyltransferase (EC 2.7.7.41)
  genes: MDP0000179483, MDP0000119485, MDP0000164976, MDP0000290660, MDP0000197773
  CTP + H+ + dipalmitoyl phosphatidate <=> PPi + CDP-1,2-dipalmitoylglycerol
  CTP + H+ + 1,2-(9Z-octadecenoyl)-sn-glycero-3-phosphate <=> PPi + CDP-1,2-dioctadecenoylglycerol
CDP-diacylglycerol--glycerol-3-phosphate 3-phosphatidyltransferase (EC 2.7.8.5)
  genes: MDP0000288828, MDP0000134379
  Glycerol-3-phosphate + CDP-1,2-dipalmitoylglycerol <=> CMP + H+ + 1,2-dipalmitoyl-phosphatidylglycerol-phosphate
  Glycerol-3-phosphate + CDP-1-18:1(9Z)-2-16:0-glycerol <=> CMP + H+ + phosphatidylglycerophosphate (1-18:1(9Z), 2-16:1)

Class: Lipids

MetaCyc pathways covered: CDP-diacylglycerol biosynthesis I; CDP-diacylglycerol biosynthesis II; phosphatidylglycerol biosynthesis I (plastidic); phosphatidylglycerol biosynthesis II (non-plastidic)